A KEGG organism pathway
Organism: Vicugna pacos (alpaca) (Eukaryotes > Animals > Mammals > Artiodactyla)
The steps and any description are KEGG's general ones. This genome's genes are matched to them by orthology.

[Interactions and regulation (reference wiring, genes placed by orthology)]
- PEX1 is linked to PEX6 (relation type not given).
- PEX6 is linked to PEX26 (relation type not given).
- PEX7 is linked to PEX5L/PEX5 (relation type not given).
- PEX5L/PEX5 is linked to PEX14 (relation type not given).
- PEX13 is linked to PEX14 (relation type not given).

[Genes]
- IDH1 (102533664): isocitrate dehydrogenase [NADP] cytoplasmic [K00031; EC 1.1.1.42]
- IDH2 (102545159): isocitrate dehydrogenase [NADP], mitochondrial [K00031; EC 1.1.1.42]
- XDH (102535276): xanthine dehydrogenase/oxidase isoform X1 [K00106; EC 1.17.1.4, 1.17.3.2]
- ACOX1 (102536864): peroxisomal acyl-coenzyme A oxidase 1 isoform X2 [K00232; EC 1.3.3.6]
- ACOX3 (102537847): peroxisomal acyl-coenzyme A oxidase 3 [K00232; EC 1.3.3.6]
- DDO (102535095): D-aspartate oxidase isoform X1 [K00272; EC 1.4.3.1]
- DAO (102533416): D-amino-acid oxidase [K00273; EC 1.4.3.3]
- PIPOX (102525573): peroxisomal sarcosine oxidase isoform X1 [K00306; EC 1.5.3.1, 1.5.3.7]
- PAOX (102545469): peroxisomal N(1)-acetyl-spermine/spermidine oxidase [K00308; EC 1.5.3.13]
- PHYH (102527327): phytanoyl-CoA dioxygenase, peroxisomal isoform X1 [K00477; EC 1.14.11.18]
- CRAT (102528518): carnitine O-acetyltransferase isoform X2 [K00624; EC 2.3.1.7]
- GNPAT (102537328): dihydroxyacetone phosphate acyltransferase [K00649; EC 2.3.1.42]
- BAAT (102529299): bile acid-CoA:amino acid N-acyltransferase [K00659; EC 2.3.1.65, 3.1.2.27, 3.1.2.2]
- AGPS (102534276): alkyldihydroxyacetonephosphate synthase, peroxisomal [K00803; EC 2.5.1.26]
- AGXT (102532864): LOW QUALITY PROTEIN: serine--pyruvate aminotransferase [K00830; EC 2.6.1.44, 2.6.1.45, 2.6.1.51]
- MVK (102535652): mevalonate kinase [K00869; EC 2.7.1.36]
- MLYCD (102527848): malonyl-CoA decarboxylase, mitochondrial [K01578; EC 4.1.1.9]
- HMGCLL1 (102525572): 3-hydroxymethyl-3-methylglutaryl-CoA lyase, cytoplasmic [K01640; EC 4.1.3.4]
- HMGCL (102536526): hydroxymethylglutaryl-CoA lyase, mitochondrial isoform X1 [K01640; EC 4.1.3.4]
- AMACR (102525503): alpha-methylacyl-CoA racemase isoform X1 [K01796; EC 5.1.99.4]
- ACSL4 (102525595): long-chain-fatty-acid--CoA ligase 4 isoform X2 [K01897; EC 6.2.1.3]
- ACSL5 (102526602): long-chain-fatty-acid--CoA ligase 5 [K01897; EC 6.2.1.3]
- ACSL3 (102536837): long-chain-fatty-acid--CoA ligase 3 [K01897; EC 6.2.1.3]
- ACSL1 (102541769): long-chain-fatty-acid--CoA ligase 1 isoform X2 [K01897; EC 6.2.1.3]
- ACSL6 (102544080): long-chain-fatty-acid--CoA ligase 6 isoform X2 [K01897; EC 6.2.1.3]
- NUDT12 (102531791): peroxisomal NADH pyrophosphatase NUDT12 [K03426; EC 3.6.1.22]
- NUDT13 (102537881): nucleoside diphosphate-linked moiety X motif 13 isoform X1 [K03426; EC 3.6.1.22]
- CAT (102545088): catalase [K03781; EC 1.11.1.6]
- SOD2 (102543832): superoxide dismutase [Mn], mitochondrial [K04564; EC 1.15.1.1]
- SOD1 (102545422): superoxide dismutase [Cu-Zn] [K04565; EC 1.15.1.1]
- ABCD1 (102530348): ATP-binding cassette sub-family D member 1 [K05675; EC 7.6.2.4]
- ABCD2 (102540461): ATP-binding cassette sub-family D member 2 [K05676; EC 7.6.2.4]
- ABCD3 (102529265): ATP-binding cassette sub-family D member 3 isoform X1 [K05677; EC 7.6.2.4]
- ABCD4 (102528367): ATP-binding cassette sub-family D member 4 isoform X4 [K05678; EC 7.6.2.8]
- CROT (102533285): peroxisomal carnitine O-octanoyltransferase [K05940; EC 2.3.1.137]
- PEX2 (102538909): peroxin-2 [K06664; EC 2.3.2.27, 2.3.2.36]
- ACAA1 (102538718): 3-ketoacyl-CoA thiolase, peroxisomal [K07513; EC 2.3.1.16]
- EHHADH (102535563): peroxisomal bifunctional enzyme [K07514; EC 4.2.1.17, 1.1.1.35, 5.3.3.8]
- PECR (102543311): peroxisomal trans-2-enoyl-CoA reductase isoform X2 [K07753; EC 1.3.1.38]
- EPHX2 (102535491): bifunctional epoxide hydrolase 2 [K08726; EC 3.3.2.10, 3.1.3.76]
- SLC27A2 (102526296): very long-chain acyl-CoA synthetase [K08746; EC 6.2.1.-, 6.2.1.3]
- SCP2 (102531511): non-specific lipid-transfer protein [K08764; EC 2.3.1.176]
- ACOX2 (102527334): peroxisomal acyl-coenzyme A oxidase 2 isoform X1 [K10214; EC 1.17.99.3]
- 102535883: dehydrogenase/reductase SDR family member 4 [K11147; EC 1.1.-.-]
- 102526828: LOW QUALITY PROTEIN: peroxiredoxin-5, mitochondrial-like [K11187; EC 1.11.1.24]
- PRDX5 (102540048): peroxiredoxin-5, mitochondrial [K11187; EC 1.11.1.24]
- HAO2 (102528149): hydroxyacid oxidase 2 isoform X1 [K11517; EC 1.1.3.15]
- HAO1 (102529037): hydroxyacid oxidase 1 [K11517; EC 1.1.3.15]
- ACOT8 (102531597): acyl-coenzyme A thioesterase 8 [K11992; EC 3.1.2.27]
- HACL1 (102525121): 2-hydroxyacyl-CoA lyase 1 isoform X1 [K12261; EC 4.1.2.63]
- HSD17B4 (102537534): peroxisomal multifunctional enzyme type 2 [K12405; EC 1.1.1.-, 4.2.1.107, 4.2.1.119]
- ECH1 (102524986): delta(3,5)-Delta(2,4)-dienoyl-CoA isomerase, mitochondrial [K12663; EC 5.3.3.21]
- DECR2 (102533908): peroxisomal 2,4-dienoyl-CoA reductase isoform X3 [K13237; EC 1.3.1.124]
- ECI2 (102534452): enoyl-CoA delta isomerase 2, mitochondrial isoform X1 [K13239; EC 5.3.3.8]
- NOS2 (102534932): nitric oxide synthase, inducible isoform X2 [K13241; EC 1.14.13.39]
- PMVK (102527794): phosphomevalonate kinase isoform X1 [K13273; EC 2.7.4.2]
- PRDX1 (102533061): peroxiredoxin-1 [K13279; EC 1.11.1.24]
- GSTK1 (102533278): glutathione S-transferase kappa 1 [K13299; EC 2.5.1.18]
- PEX16 (102539770): peroxin-16 [K13335]
- PEX3 (102539283): peroxin-3 [K13336]
- PEX19 (102543768): peroxin-19 [K13337]
- PEX1 (102539351): peroxin-1 [K13338; EC 3.6.4.-]
- PEX6 (102543451): peroxin-6 [K13339; EC 3.6.4.-]
- PEX26 (102536612): peroxin-26 [K13340]
- PEX7 (102537777): peroxin-7 [K13341]
- PEX5L (102524700): peroxin-5 [K13342]
- PEX5 (102535677): peroxin-5 [K13342]
- PEX14 (102528550): peroxin-14 [K13343]
- PEX13 (102529917): peroxin-13 [K13344]
- PEX12 (102531365): peroxin-12 [K13345]
- PEX10 (102545073): peroxin-10 [K13346; EC 2.3.2.27]
- PXMP2 (102544424): peroxisomal membrane protein 2 [K13347]
- MPV17 (102525397): protein Mpv17 [K13348]
- MPV17L2 (102543432): protein Mpv17 [K13348]
- MPV17L (102539684): Mpv17-like protein [K13349]
- PXMP4 (102544384): peroxisomal membrane protein 4 [K13350]
- PEX11A (102525729): peroxin-11A [K13351]
- PEX11B (102525718): peroxin-11B [K13352]
- PEX11G (102527573): peroxin-11C [K13353]
- SLC25A17 (102534606): solute carrier family 25 (peroxisomal adenine nucleotide transporter), member 17 [K13354]
- NUDT19 (102530751): nucleoside diphosphate-linked moiety X motif 19 [K13355; EC 3.6.1.77]
- FAR1 (102534742): fatty acyl-CoA reductase 1 isoform X1 [K13356; EC 1.2.1.84]
- FAR2 (102535301): fatty acyl-CoA reductase 2 [K13356; EC 1.2.1.84]
- NUDT7 (102537071): peroxisomal coenzyme A diphosphatase NUDT7 [K17879; EC 3.6.1.77]

Name of this pathway: Peroxisome - Vicugna pacos (alpaca)
KEGG pathway vpc04146
Class: Cellular Processes > Transport and catabolism
